ecHumanGEM (ecModels, model): Oxidative phosphorylation
Organism: Homo sapiens
35 reactions and 99 genes.

1. (arm)
   H2O + PPi -> pmet_HMR_3975  (endoplasmic reticulum)
   Genes: LHPP or PPA2 or PRUNE1 or PPA1

2. (No1)
   pmet_HMR_3975 [endoplasmic reticulum] + 2.8607e-07 prot_Q9H008 [cytosol] -> H+ [endoplasmic reticulum] + 2 Pi [endoplasmic reticulum]
   Genes: LHPP

3. (No2)
   pmet_HMR_3975 [endoplasmic reticulum] + 1.1574e-06 prot_Q9H2U2 [cytosol] -> H+ [endoplasmic reticulum] + 2 Pi [endoplasmic reticulum]
   Genes: PPA2

4. (No3)
   pmet_HMR_3975 [endoplasmic reticulum] + 1.1574e-06 prot_Q86TP1 [cytosol] -> H+ [endoplasmic reticulum] + 2 Pi [endoplasmic reticulum]
   Genes: PRUNE1

5. (No4)
   pmet_HMR_3975 [endoplasmic reticulum] + 1.1574e-06 prot_Q15181 [cytosol] -> H+ [endoplasmic reticulum] + 2 Pi [endoplasmic reticulum]
   Genes: PPA1

6. (arm)
   H2O + PPi -> pmet_HMR_3977  (cytosol)
   Genes: LHPP or PPA2 or PRUNE1 or PPA1

7. (No1)
   2.8607e-07 prot_Q9H008 + pmet_HMR_3977 -> H+ + 2 Pi  (cytosol)
   Genes: LHPP

8. (No2)
   1.1574e-06 prot_Q9H2U2 + pmet_HMR_3977 -> H+ + 2 Pi  (cytosol)
   Genes: PPA2

9. (No3)
   1.1574e-06 prot_Q86TP1 + pmet_HMR_3977 -> H+ + 2 Pi  (cytosol)
   Genes: PRUNE1

10. (No4)
   1.1574e-06 prot_Q15181 + pmet_HMR_3977 -> H+ + 2 Pi  (cytosol)
   Genes: PPA1

11. (arm)
   H2O + PPi -> pmet_HMR_3979  (peroxisome)
   Genes: LHPP or PPA2 or PRUNE1 or PPA1

12. (No1)
   2.8607e-07 prot_Q9H008 [cytosol] + pmet_HMR_3979 [peroxisome] -> H+ [peroxisome] + 2 Pi [peroxisome]
   Genes: LHPP

13. (No2)
   1.1574e-06 prot_Q9H2U2 [cytosol] + pmet_HMR_3979 [peroxisome] -> H+ [peroxisome] + 2 Pi [peroxisome]
   Genes: PPA2

14. (No3)
   1.1574e-06 prot_Q86TP1 [cytosol] + pmet_HMR_3979 [peroxisome] -> H+ [peroxisome] + 2 Pi [peroxisome]
   Genes: PRUNE1

15. (No4)
   1.1574e-06 prot_Q15181 [cytosol] + pmet_HMR_3979 [peroxisome] -> H+ [peroxisome] + 2 Pi [peroxisome]
   Genes: PPA1

16. (arm)
   FADH2 + ubiquinone -> pmet_HMR_6911  (mitochondria)
   Genes: ETFB or ETFA or SDHC or ETFDH

17. (No1)
   pmet_HMR_6911 [mitochondria] + 3.4125e-06 prot_P38117 [cytosol] -> FAD [mitochondria] + ubiquinol [mitochondria]
   Genes: ETFB

18. (No2)
   pmet_HMR_6911 [mitochondria] + 3.4125e-06 prot_P13804 [cytosol] -> FAD [mitochondria] + ubiquinol [mitochondria]
   Genes: ETFA

19. (No3)
   3.4125e-06 prot_Q99643 [cytosol] + pmet_HMR_6911 [mitochondria] -> FAD [mitochondria] + ubiquinol [mitochondria]
   Genes: SDHC

20. (No4)
   pmet_HMR_6911 [mitochondria] + 3.4125e-06 prot_Q16134 [cytosol] -> FAD [mitochondria] + ubiquinol [mitochondria]
   Genes: ETFDH

21. (arm)
   H2O + PPi -> pmet_HMR_6912  (mitochondria)
   Genes: LHPP or PPA2 or PRUNE1 or PPA1

22. (No1)
   2.8607e-07 prot_Q9H008 [cytosol] + pmet_HMR_6912 [mitochondria] -> H+ [mitochondria] + 2 Pi [mitochondria]
   Genes: LHPP

23. (No2)
   1.1574e-06 prot_Q9H2U2 [cytosol] + pmet_HMR_6912 [mitochondria] -> H+ [mitochondria] + 2 Pi [mitochondria]
   Genes: PPA2

24. (No3)
   1.1574e-06 prot_Q86TP1 [cytosol] + pmet_HMR_6912 [mitochondria] -> H+ [mitochondria] + 2 Pi [mitochondria]
   Genes: PRUNE1

25. (No4)
   1.1574e-06 prot_Q15181 [cytosol] + pmet_HMR_6912 [mitochondria] -> H+ [mitochondria] + 2 Pi [mitochondria]
   Genes: PPA1

26. (No1)
   ADP [mitochondria] + Pi [mitochondria] + 3 H+ [inner mitochondria] + 1.8643e-06 prot_O75947 [cytosol] + 1.8643e-06 prot_O75964 [cytosol] + 1.8643e-06 prot_P00846 [cytosol] + 1.8643e-06 prot_P03928 [cytosol] + 1.8643e-06 prot_P05496 [cytosol] + 1.8643e-06 prot_P06576 [cytosol] + 1.8643e-06 prot_P18859 [cytosol] + 1.8643e-06 prot_P24539 [cytosol] + 1.8643e-06 prot_P25705 [cytosol] + 1.8643e-06 prot_P30049 [cytosol] + 1.8643e-06 prot_P36542 [cytosol] + 1.8643e-06 prot_P48047 [cytosol] + 1.8643e-06 prot_P48201 [cytosol] + 1.8643e-06 prot_P56134 [cytosol] + 1.8643e-06 prot_P56378 [cytosol] + 1.8643e-06 prot_P56381 [cytosol] + 1.8643e-06 prot_P56385 [cytosol] + 1.8643e-06 prot_Q06055 [cytosol] + 1.8643e-06 prot_Q96IX5 [cytosol] -> ATP [mitochondria] + 2 H+ [mitochondria] + H2O [mitochondria]
   Genes: ATP5F1D and ATP5F1B and ATP5PB and ATP5F1E and ATP5MC2 and ATP5F1A and ATP5MC3 and ATP5PF and ATP5MJ and ATP5MC1 and ATP5F1C and ATP5MG and ATP5PD and ATP5ME and ATP5MK and MT-ATP6 and MT-ATP8 and ATP5MF and ATP5PO

27. (No1)
   5 H+ [mitochondria] + NADH [mitochondria] + ubiquinone [mitochondria] + 0.00010288 prot_O00217 [cytosol] + 0.00010288 prot_O00483 [cytosol] + 0.00010288 prot_O14561 [cytosol] + 0.00010288 prot_O15239 [cytosol] + 0.00010288 prot_O43181 [cytosol] + 0.00010288 prot_O43674 [cytosol] + 0.00010288 prot_O43676 [cytosol] + 0.00010288 prot_O43677 [cytosol] + 0.00010288 prot_O43678 [cytosol] + 0.00010288 prot_O43920 [cytosol] + 0.00010288 prot_O75251 [cytosol] + 0.00010288 prot_O75306 [cytosol] + 0.00010288 prot_O75380 [cytosol] + 0.00010288 prot_O75438 [cytosol] + 0.00010288 prot_O75489 [cytosol] + 0.00010288 prot_O95139 [cytosol] + 0.00010288 prot_O95167 [cytosol] + 0.00010288 prot_O95168 [cytosol] + 0.00010288 prot_O95169 [cytosol] + 0.00010288 prot_O95178 [cytosol] + 0.00010288 prot_O95298 [cytosol] + 0.00010288 prot_O95299 [cytosol] + 0.00010288 prot_O96000 [cytosol] + 0.00010288 prot_P03886 [cytosol] + 0.00010288 prot_P03891 [cytosol] + 0.00010288 prot_P03897 [cytosol] + 0.00010288 prot_P03901 [cytosol] + 0.00010288 prot_P03905 [cytosol] + 0.00010288 prot_P03915 [cytosol] + 0.00010288 prot_P03923 [cytosol] + 0.00010288 prot_P17568 [cytosol] + 0.00010288 prot_P19404 [cytosol] + 0.00010288 prot_P28331 [cytosol] + 0.00010288 prot_P49821 [cytosol] + 0.00010288 prot_P51970 [cytosol] + 0.00010288 prot_P56181 [cytosol] + 0.00010288 prot_P56556 [cytosol] + 0.00010288 prot_Q16718 [cytosol] + 0.00010288 prot_Q16795 [cytosol] + 0.00010288 prot_Q86Y39 [cytosol] + 0.00010288 prot_Q9NX14 [cytosol] + 0.00010288 prot_Q9P0J0 [cytosol] + 0.00010288 prot_Q9UI09 [cytosol] + 0.00010288 prot_Q9Y6M9 [cytosol] -> NAD+ [mitochondria] + ubiquinol [mitochondria] + 4 H+ [inner mitochondria]
   Genes: NDUFAB1 and NDUFS1 and NDUFB4 and NDUFB2 and NDUFB7 and NDUFC1 and NDUFS8 and NDUFS7 and NDUFB3 and NDUFA8 and NDUFA1 and NDUFA5 and NDUFA10 and NDUFA2 and NDUFB5 and NDUFA9 and NDUFB10 and NDUFS6 and NDUFB11 and NDUFB9 and NDUFC2 and NDUFS2 and NDUFV3 and NDUFS4 and NDUFB6 and NDUFB8 and NDUFV1 and NDUFS5 and NDUFA3 and NDUFA11 and NDUFV2 and NDUFB1 and NDUFA12 and NDUFA6 and NDUFA13 and COXFA4 and MT-ND6 and MT-ND2 and MT-ND5 and MT-ND3 and MT-ND4 and MT-ND1 and MT-ND4L and NDUFS3

28. (reversible) (arm)
   FAD + ubiquinol -> pmet_HMR_6911_REV  (mitochondria)
   Genes: ETFB or ETFA or SDHC or ETFDH

29. (reversible) (No1)
   3.4125e-06 prot_P38117 [cytosol] + pmet_HMR_6911_REV [mitochondria] -> FADH2 [mitochondria] + ubiquinone [mitochondria]
   Genes: ETFB

30. (reversible) (No2)
   3.4125e-06 prot_P13804 [cytosol] + pmet_HMR_6911_REV [mitochondria] -> FADH2 [mitochondria] + ubiquinone [mitochondria]
   Genes: ETFA

31. (reversible) (No3)
   3.4125e-06 prot_Q99643 [cytosol] + pmet_HMR_6911_REV [mitochondria] -> FADH2 [mitochondria] + ubiquinone [mitochondria]
   Genes: SDHC

32. (reversible) (No4)
   3.4125e-06 prot_Q16134 [cytosol] + pmet_HMR_6911_REV [mitochondria] -> FADH2 [mitochondria] + ubiquinone [mitochondria]
   Genes: ETFDH

33. (No1)
   4 ferrocytochrome C [mitochondria] + 8 H+ [mitochondria] + O2 [mitochondria] + 9.2593e-05 prot_P00395 [cytosol] + 9.2593e-05 prot_P00403 [cytosol] + 9.2593e-05 prot_P00414 [cytosol] + 9.2593e-05 prot_P09669 [cytosol] + 9.2593e-05 prot_P10176 [cytosol] + 9.2593e-05 prot_P10606 [cytosol] + 9.2593e-05 prot_P12074 [cytosol] + 9.2593e-05 prot_P13073 [cytosol] + 9.2593e-05 prot_P14854 [cytosol] + 9.2593e-05 prot_P15954 [cytosol] + 9.2593e-05 prot_P20674 [cytosol] + 9.2593e-05 prot_P24310 [cytosol] + 9.2593e-05 prot_P24311 [cytosol] + 9.2593e-05 prot_Q02221 [cytosol] + 9.2593e-05 prot_Q6YFQ2 [cytosol] + 9.2593e-05 prot_Q7Z4L0 [cytosol] + 9.2593e-05 prot_Q8TF08 [cytosol] + 9.2593e-05 prot_Q96KJ9 [cytosol] -> 4 ferricytochrome C [mitochondria] + 2 H2O [mitochondria] + 4 H+ [inner mitochondria]
   Genes: COX6A1 and COX6B1 and COX7C and COX4I2 and COX4I1 and COX7B and COX5B and COX6A2 and COX6B2 and COX7A1 and COX6C and COX7B2 and COX8A and COX5A and COX8C and MT-CO2 and MT-CO1 and MT-CO3

34. (No1)
   2 ferricytochrome C [mitochondria] + 2 H+ [mitochondria] + ubiquinol [mitochondria] + 4.1646e-06 prot_O14949 [cytosol] + 4.1646e-06 prot_O14957 [cytosol] + 4.1646e-06 prot_P00156 [cytosol] + 4.1646e-06 prot_P07919 [cytosol] + 4.1646e-06 prot_P08574 [cytosol] + 4.1646e-06 prot_P14927 [cytosol] + 4.1646e-06 prot_P22695 [cytosol] + 4.1646e-06 prot_P31930 [cytosol] + 4.1646e-06 prot_P47985 [cytosol] + 4.1646e-06 prot_Q9UDW1 [cytosol] -> 2 ferrocytochrome C [mitochondria] + ubiquinone [mitochondria] + 4 H+ [inner mitochondria]
   Genes: UQCRC1 and UQCR11 and UQCRC2 and UQCRB and UQCRQ and UQCRFS1 and UQCRH and CYC1 and UQCR10 and MT-CYB

35. CYOOm3i (No1)
   4 ferrocytochrome C [mitochondria] + 7.92 H+ [mitochondria] + O2 [mitochondria] + 9.2593e-05 prot_P00395 [cytosol] + 9.2593e-05 prot_P00403 [cytosol] + 9.2593e-05 prot_P00414 [cytosol] + 9.2593e-05 prot_P09669 [cytosol] + 9.2593e-05 prot_P10176 [cytosol] + 9.2593e-05 prot_P10606 [cytosol] + 9.2593e-05 prot_P12074 [cytosol] + 9.2593e-05 prot_P13073 [cytosol] + 9.2593e-05 prot_P14854 [cytosol] + 9.2593e-05 prot_P15954 [cytosol] + 9.2593e-05 prot_P20674 [cytosol] + 9.2593e-05 prot_P24310 [cytosol] + 9.2593e-05 prot_P24311 [cytosol] + 9.2593e-05 prot_Q02221 [cytosol] + 9.2593e-05 prot_Q6YFQ2 [cytosol] + 9.2593e-05 prot_Q7Z4L0 [cytosol] + 9.2593e-05 prot_Q8TF08 [cytosol] + 9.2593e-05 prot_Q96KJ9 [cytosol] -> 4 ferricytochrome C [mitochondria] + 1.96 H2O [mitochondria] + 0.02 O2- [mitochondria] + 4 H+ [inner mitochondria]
   Genes: COX6A1 and COX6B1 and COX7C and COX4I2 and COX4I1 and COX7B and COX5B and COX6A2 and COX6B2 and COX7A1 and COX6C and COX7B2 and COX8A and COX5A and COX8C and MT-CO2 and MT-CO1 and MT-CO3

Genes: LHPP, PPA2, PRUNE1, PPA1, ETFB, ETFA, SDHC, ETFDH, COX6A1, COX6B1, COX7C, COX4I2, COX4I1, COX7B, COX5B, COX6A2, COX6B2, COX7A1, COX6C, COX7B2, COX8A, COX5A, COX8C, MT-CO2, MT-CO1, MT-CO3, ATP5F1D, ATP5F1B, ATP5PB, ATP5F1E, ATP5MC2, ATP5F1A, ATP5MC3, ATP5PF, ATP5MJ, ATP5MC1, ATP5F1C, ATP5MG, ATP5PD, ATP5ME, ATP5MK, MT-ATP6, MT-ATP8, ATP5MF, ATP5PO, UQCRC1, UQCR11, UQCRC2, UQCRB, UQCRQ, UQCRFS1, UQCRH, CYC1, UQCR10, MT-CYB, NDUFAB1, NDUFS1, NDUFB4, NDUFB2, NDUFB7, NDUFC1, NDUFS8, NDUFS7, NDUFB3, NDUFA8, NDUFA1, NDUFA5, NDUFA10, NDUFA2, NDUFB5, NDUFA9, NDUFB10, NDUFS6, NDUFB11, NDUFB9, NDUFC2, NDUFS2, NDUFV3, NDUFS4, NDUFB6, NDUFB8, NDUFV1, NDUFS5, NDUFA3, NDUFA11, NDUFV2, NDUFB1, NDUFA12, NDUFA6, NDUFA13, COXFA4, MT-ND6, MT-ND2, MT-ND5, MT-ND3, MT-ND4, MT-ND1, MT-ND4L, NDUFS3